Organism: Streptococcus anginosus subsp. whileyi CCUG 39159. Proteins placed by automatic annotation (unreviewed entries).

Sub-pathway: phosphatidylglycerol from CDP-diacylglycerol
Step 1 of 2: CDP-diacylglycerol--glycerol-3-phosphate 1-phosphatidyltransferase (EC 2.7.8.5). Genes: pgsA (HMPREF1043_0525, I0S858)
  a CDP-1,2-diacyl-sn-glycerol + sn-glycerol 3-phosphate = a 1,2-diacyl-sn-glycero-3-phospho-(1'-sn-glycero-3'-phosphate) + CMP + H(+) [RHEA:12593]

Pathway: phosphatidylglycerol biosynthesis (phospholipid metabolism) in Streptococcus anginosus subsp. whileyi CCUG 39159.
